One subsystem of EMBL GEMs Friedmanniella luteola DSM 21741, a genome-scale metabolic model of Friedmanniella luteola DSM 21741: 22 reactions and 20 genes.
The model file names no subsystems; reactions are grouped by the subsystem or pathway that their identifiers have in BiGG, VMH, KEGG or MetaCyc, so a group may be only a fragment of its pathway.

1. 3-deoxy-D-arabino-heptulosonate 7-phosphate synthetase, EC 2.5.1.54
   D-Erythrose 4-phosphate + H2O + Phosphoenolpyruvate → 2-Dehydro-3-deoxy-D-arabino-heptonate 7-phosphate + Phosphate  (cytosol)
   Genes: WP_091410740.1

2. 3-dehydroquinate synthase, EC 4.2.3.4
   2-Dehydro-3-deoxy-D-arabino-heptonate 7-phosphate → 3-Dehydroquinate + Phosphate  (cytosol)
   Genes: WP_091412915.1

3. 3-dehydroquinate dehydratase, irreversible, EC 4.2.1.10
   3-Dehydroquinate → 3-Dehydroshikimate + H2O  (cytosol)
   Genes: WP_091417190.1

4. Shikimate dehydrogenase, EC 1.1.1.282
   3-Dehydroshikimate + H+ + NADPH ⇌ NADP+ + Shikimate  (cytosol)
   Genes: WP_091412920.1

5. Shikimate kinase, EC 2.7.1.71
   ATP + Shikimate → ADP + H+ + Shikimate 5-phosphate  (cytosol)
   Genes: WP_091412917.1

6. 3-phosphoshikimate 1-carboxyvinyltransferase, EC 2.5.1.19
   Phosphoenolpyruvate + Shikimate 5-phosphate ⇌ 5-O-(1-Carboxyvinyl)-3-phosphoshikimate + Phosphate  (cytosol)
   Genes: WP_091413129.1

7. Chorismate synthase, EC 4.2.3.5
   5-O-(1-Carboxyvinyl)-3-phosphoshikimate → Chorismate + Phosphate  (cytosol)
   Genes: WP_091412918.1

8. Anthranilate synthase, EC 4.1.3.27
   Chorismate + L-Glutamine → Anthranilate + L-Glutamate + H+ + Pyruvate  (cytosol)
   Genes: WP_091413038.1 or WP_091413982.1

9. Anthranilate phosphoribosyltransferase, EC 2.4.2.18
   Anthranilate + 5-Phospho-alpha-D-ribose 1-diphosphate → Diphosphate + N-(5-Phospho-D-ribosyl)anthranilate  (cytosol)
   Genes: WP_091410697.1

10. Phosphoribosylanthranilate isomerase (irreversible), EC 5.3.1.24
   N-(5-Phospho-D-ribosyl)anthranilate → 1-(2-Carboxyphenylamino)-1-deoxy-D-ribulose 5-phosphate  (cytosol)
   Genes: WP_091412969.1

11. Indole-3-glycerol-phosphate synthase, EC 4.1.1.48
   1-(2-Carboxyphenylamino)-1-deoxy-D-ribulose 5-phosphate + H+ → C'-(3-Indolyl)-glycerol 3-phosphate + CO2 + H2O  (cytosol)
   Genes: WP_091413035.1

12. Tryptophan synthase (indoleglycerol phosphate), EC 4.2.1.20
   C'-(3-Indolyl)-glycerol 3-phosphate + L-Serine → Glyceraldehyde 3-phosphate + H2O + L-Tryptophan  (cytosol)
   Genes: WP_091417237.1 and WP_091417240.1

13. Tryptophanase (L-tryptophan), EC 4.1.99.1
   H2O + L-Tryptophan ⇌ Indole + Ammonium + Pyruvate  (cytosol)

14. Tryptophan synthase (indole), EC 4.2.1.20
   Indole + L-Serine → H2O + L-Tryptophan  (cytosol)
   Genes: WP_091417237.1 and WP_091417240.1

15. Tryptophan synthase (indoleglycerol phosphate), EC 4.2.1.20
   C'-(3-Indolyl)-glycerol 3-phosphate → Glyceraldehyde 3-phosphate + Indole  (cytosol)
   Genes: WP_091417237.1 and WP_091417240.1

16. Phenylalanine transaminase, EC 2.6.1.9
   2-Oxoglutarate + L-Phenylalanine ⇌ L-Glutamate + Phenylpyruvate  (cytosol)
   Genes: WP_091416170.1 or WP_091416673.1 or WP_091417088.1

17. Tyrosine transaminase, EC 2.6.1.1, 2.6.1.5, 2.6.1.57
   2-Oxoglutarate + L-Tyrosine ⇌ 3-(4-Hydroxyphenyl)pyruvate + L-Glutamate  (cytosol)
   Genes: WP_091416673.1

18. Indolepyruvate ferredoxin oxidoreductase (hydroxyphenylpyvurate)
   3-(4-Hydroxyphenyl)pyruvate + CoA + Ferredoxin (oxidized form 4:2) ⇌ CO2 + H+ + 4 Hydroxyphenylacetyl CoA C29H42N7O18P3S + Ferredoxin (reduced form 4:2)  (cytosol)

19. Chorismate mutase, EC 5.4.99.5
   Chorismate → Prephenate  (cytosol)
   Genes: WP_091414368.1

20. Prephenate dehydrogenase, EC 1.3.1.12
   NAD+ + Prephenate → 3-(4-Hydroxyphenyl)pyruvate + CO2 + NADH  (cytosol)
   Genes: WP_091412848.1 or WP_091414368.1

21. Prephenate dehydratase, EC 4.2.1.91
   H+ + Prephenate → CO2 + H2O + Phenylpyruvate  (cytosol)
   Genes: WP_091408469.1

22. Indole 3 pyruvate decarboxylase, EC 4.1.1.74
   H+ + Indolepyruvate ⇌ CO2 + Indole 3 acetaldehyde  (cytosol)

Genes: WP_091410697.1, WP_091413038.1, WP_091413982.1, WP_091414368.1, WP_091412918.1, WP_091410740.1, WP_091412915.1, WP_091417190.1, WP_091413035.1, WP_091416170.1, WP_091416673.1, WP_091417088.1, WP_091412848.1, WP_091408469.1, WP_091412969.1, WP_091413129.1, WP_091412920.1, WP_091412917.1, WP_091417237.1, WP_091417240.1

Subsystem: Tyrosine, Tryptophan, and Phenylalanine Metabolism